Organism: Kluyveromyces lactis NRRL Y-1140. Proteins placed by automatic annotation (unreviewed entries).

Sub-pathway: (S)-tetrahydrodipicolinate from L-aspartate
Step 2 of 4: aspartate-semialdehyde dehydrogenase (EC 1.2.1.11). Genes: KLLA0_D16731g (Q6CQJ0)
  L-aspartate 4-semialdehyde + phosphate + NADP(+) = 4-phospho-L-aspartate + NADPH + H(+) [RHEA:24284]

Pathway: L-lysine biosynthesis via DAP pathway (amino-acid biosynthesis) in Kluyveromyces lactis NRRL Y-1140.
